XMP biosynthesis via salvage pathway in Falsiruegeria mediterranea M17

Class: Purine metabolism. Proteins placed by automatic annotation (unreviewed entries).

Sub-pathway: XMP from xanthine
Step 1 of 1: xanthine phosphoribosyltransferase (EC 2.4.2.22); hypoxanthine phosphoribosyltransferase (EC 2.4.2.8). Genes: gpt (TRM7615_02876, A0A2R8CA95)
  XMP + diphosphate = xanthine + 5-phospho-alpha-D-ribose 1-diphosphate [RHEA:10800]
  IMP + diphosphate = hypoxanthine + 5-phospho-alpha-D-ribose 1-diphosphate [RHEA:17973]
  GMP + diphosphate = guanine + 5-phospho-alpha-D-ribose 1-diphosphate [RHEA:25424]
